# Lipopolysaccharide biosynthesis - Neisseria weaveri
KEGG pathway nwe00540
Organism: Neisseria weaveri (Prokaryotes > Bacteria > Betaproteobacteria > Neisseria)
Projected from a reference pathway through KEGG orthologs, so not all of it need apply to this organism.
Class: Metabolism > Glycan biosynthesis and metabolism

[KDO2-lipid A biosynthesis, Raetz pathway, LpxL-LpxM type (module M00060, partly present)]
1. UDP-N-acetyl-alpha-D-glucosamine => UDP-3-O-(3-hydroxytetradecanoyl)-N-acetylglucosamine. (3R)-3-Hydroxytetradecanoyl-[acyl-carrier protein] + UDP-N-acetyl-alpha-D-glucosamine <=> Acyl-carrier protein + UDP-3-O-(3-hydroxytetradecanoyl)-N-acetylglucosamine (R04567, EC 2.3.1.129). Catalysed by UDP-N-acetylglucosamine acyltransferase: lpxA (SAMEA3174300_1535).
2. UDP-3-O-(3-hydroxytetradecanoyl)-N-acetylglucosamine => UDP-3-O-(3-hydroxytetradecanoyl)-D-glucosamine. UDP-3-O-(3-hydroxytetradecanoyl)-N-acetylglucosamine + H2O <=> UDP-3-O-(3-hydroxytetradecanoyl)-D-glucosamine + Acetate (R04587, EC 3.5.1.108). Catalysed by UDP-3-O-[3-hydroxymyristoyl] N-acetylglucosamine deacetylase: lpxC (SAMEA3174300_1761).
3. UDP-3-O-(3-hydroxytetradecanoyl)-D-glucosamine => UDP-2,3-bis(3-hydroxytetradecanoyl)glucosamine. UDP-3-O-(3-hydroxytetradecanoyl)-D-glucosamine + (3R)-3-Hydroxytetradecanoyl-[acyl-carrier protein] <=> UDP-2,3-bis(3-hydroxytetradecanoyl)glucosamine + Acyl-carrier protein (R04550, EC 2.3.1.191). Catalysed by UDP-3-O-[3-hydroxymyristoyl] glucosamine N-acyltransferase: lpxD (SAMEA3174300_1537).
4. UDP-2,3-bis(3-hydroxytetradecanoyl)glucosamine => Lipid X. UDP-2,3-bis(3-hydroxytetradecanoyl)glucosamine + H2O <=> UMP + Lipid X (R04549, EC 3.6.1.54). Catalysed by UDP-2,3-diacylglucosamine hydrolase: lpxH (SAMEA3174300_1225).
5. UDP-2,3-bis(3-hydroxytetradecanoyl)glucosamine + Lipid X => Lipid A disaccharide. UDP-2,3-bis(3-hydroxytetradecanoyl)glucosamine + Lipid X <=> UDP + Lipid A disaccharide (R04606, EC 2.4.1.182). Catalysed by lipid-A-disaccharide synthase: lpxB (SAMEA3174300_1391).
6. Lipid A disaccharide => 2,3,2'3'-Tetrakis(3-hydroxytetradecanoyl)-D-glucosaminyl-1,6-beta-D-glucosamine 1,4'-bisphosphate. ATP + Lipid A disaccharide <=> ADP + 2,3,2'3'-Tetrakis(3-hydroxytetradecanoyl)-D-glucosaminyl-1,6-beta-D-glucosamine 1,4'-bisphosphate (R04657, EC 2.7.1.130). Catalysed by tetraacyldisaccharide 4'-kinase: lpxK (SAMEA3174300_1260).
7. 2,3,2'3'-Tetrakis(3-hydroxytetradecanoyl)-D-glucosaminyl-1,6-beta-D-glucosamine 1,4'-bisphosphate => 3-Deoxy-D-manno-octulosonyl-lipid IV(A). 2,3,2'3'-Tetrakis(3-hydroxytetradecanoyl)-D-glucosaminyl-1,6-beta-D-glucosamine 1,4'-bisphosphate + CMP-3-deoxy-D-manno-octulosonate <=> 3-Deoxy-D-manno-octulosonyl-lipid IV(A) + CMP (R04658, EC 2.4.99.12). Catalysed by 3-deoxy-D-manno-octulosonic-acid transferase: kdtA (SAMEA3174300_1768).
8. 3-Deoxy-D-manno-octulosonyl-lipid IV(A) => KDO2-lipid IVA. 3-Deoxy-D-manno-octulosonyl-lipid IV(A) + CMP-3-deoxy-D-manno-octulosonate <=> KDO2-lipid IVA + CMP (R05074, EC 2.4.99.13). Catalysed by 3-deoxy-D-manno-octulosonic-acid transferase: kdtA.
9. KDO2-lipid IVA => Lauroyl-KDO2-lipid IV(A). Dodecanoyl-[acyl-carrier protein] + KDO2-lipid IVA <=> Lauroyl-KDO2-lipid IV(A) + Acyl-carrier protein (R05146, EC 2.3.1.241). Catalysed by Kdo2-lipid IVA lauroyltransferase/acyltransferase: htrB_1 (SAMEA3174300_1426), htrB_2 (SAMEA3174300_1436).
10. Lauroyl-KDO2-lipid IV(A) => KDO2-lipid A. Reaction R05075. No gene is listed for this step.

[Further reactions]
* D-Arabinose 5-phosphate => 3-Deoxy-D-manno-octulosonate 8-phosphate. 3-Deoxy-D-manno-octulosonate 8-phosphate + Orthophosphate <=> Phosphoenolpyruvate + D-Arabinose 5-phosphate + H2O (R03254, EC 2.5.1.55). Catalysed by 2-dehydro-3-deoxyphosphooctonate aldolase (KDO 8-P synthase): kdsA (SAMEA3174300_1604).
* 3-Deoxy-D-manno-octulosonate => CMP-3-deoxy-D-manno-octulosonate. CTP + 3-Deoxy-D-manno-octulosonate <=> Diphosphate + CMP-3-deoxy-D-manno-octulosonate (R03351, EC 2.7.7.38). Catalysed by 3-deoxy-manno-octulosonate cytidylyltransferase (CMP-KDO synthetase): SAMEA3174300_1605, kdsB (SAMEA3174300_1263).
* Sedoheptulose 7-phosphate <=> D-glycero-beta-D-manno-Heptose 7-phosphate (R05645, EC 5.3.1.28). Catalysed by D-sedoheptulose 7-phosphate isomerase: gmhA (SAMEA3174300_2048).
* D-glycero-beta-D-manno-Heptose 7-phosphate => D-glycero-beta-D-manno-Heptose 1,7-bisphosphate. ATP + D-glycero-beta-D-manno-Heptose 7-phosphate <=> ADP + D-glycero-beta-D-manno-Heptose 1,7-bisphosphate (R05646, EC 2.7.1.167). Catalysed by D-glycero-beta-D-manno-heptose-7-phosphate kinase: rfaE (SAMEA3174300_0219).
* D-glycero-beta-D-manno-Heptose 1,7-bisphosphate => D-glycero-beta-D-manno-Heptose 1-phosphate. D-glycero-beta-D-manno-Heptose 1,7-bisphosphate + H2O <=> D-glycero-beta-D-manno-Heptose 1-phosphate + Orthophosphate (R05647, EC 3.1.3.82). Catalysed by D-glycero-D-manno-heptose 1,7-bisphosphate phosphatase: gmhB (SAMEA3174300_1172).
* D-glycero-beta-D-manno-Heptose 1-phosphate => ADP-D-glycero-beta-D-manno-heptose. ATP + D-glycero-beta-D-manno-Heptose 1-phosphate <=> Diphosphate + ADP-D-glycero-beta-D-manno-heptose (R05644, EC 2.7.7.70). Catalysed by D-glycero-beta-D-manno-heptose 1-phosphate adenylyltransferase: hldE (SAMEA3174300_2025).
* ADP-D-glycero-beta-D-manno-heptose <=> ADP-L-glycero-beta-D-manno-heptose (R05176, EC 5.1.3.20). Catalysed by ADP-L-glycero-D-manno-heptose 6-epimerase: hldD (SAMEA3174300_0218).
* Sedoheptulose 7-phosphate <=> D-glycero-alpha-D-manno-Heptose 7-phosphate (R09769, EC 5.3.1.28). Catalysed by D-sedoheptulose 7-phosphate isomerase: gmhA.
* D-glycero-alpha-D-manno-Heptose 1,7-bisphosphate => D-glycero-alpha-D-manno-Heptose 1-phosphate. D-glycero-alpha-D-manno-Heptose 1,7-bisphosphate + H2O <=> D-glycero-alpha-D-manno-Heptose 1-phosphate + Orthophosphate (R09771, EC 3.1.3.83). Catalysed by D-glycero-D-manno-heptose 1,7-bisphosphate phosphatase: gmhB.
* Octadecanoyl-[acyl-carrier protein] + H. pylori KDO2-lipid IVA <=> Stearoyl-KDO2-lipid IVA + Acyl-carrier protein (R12193, EC 2.3.1.-). Catalysed by Kdo2-lipid IVA lauroyltransferase/acyltransferase: htrB_1, htrB_2.
* D-Arabinose 5-phosphate <=> D-Ribulose 5-phosphate (R01530, EC 5.3.1.13). Catalysed by arabinose-5-phosphate isomerase: kpsF (SAMEA3174300_1606).
* 3-Deoxy-D-manno-octulosonyl-lipid IV(A) + CMP-3-deoxy-D-manno-octulosonate <=> Di[3-deoxy-D-manno-octulosonyl]-lipid IV(A) + CMP (R06285, EC 2.4.99.13). Catalysed by 3-deoxy-D-manno-octulosonic-acid transferase: kdtA.

[Other genes on the map]
* rfaC (SAMEA3174300_1758): RfaC [K02841; EC 2.4.99.23]
* rfaF (SAMEA3174300_1065): ADP-heptose--LPS heptosyltransferase II [K02843; EC 2.4.99.24]
